Organism: Patiriisocius marinistellae. Proteins placed by automatic annotation (unreviewed entries).

Sub-pathway: CTP from cytidine
Step 1 of 3: uridine/cytidine kinase (EC 2.7.1.48). Genes: udk (ULMS_16080, A0A5J4FVQ4)
  uridine + ATP = UMP + ADP + H(+) [RHEA:16825]
  cytidine + ATP = CMP + ADP + H(+) [RHEA:24674]

Pathway: CTP biosynthesis via salvage pathway (pyrimidine metabolism) in Patiriisocius marinistellae.
